Pathway: Pantothenate and CoA biosynthesis - Rickettsia philipii
KEGG pathway rph00770
Organism: Rickettsia philipii (Prokaryotes > Bacteria > Alphaproteobacteria > Rickettsia)
Genes are placed on KEGG's reference pathway by orthology. The organism may not use every step.
Class: Metabolism > Metabolism of cofactors and vitamins

Reactions
L-Valine <=> 3-Methyl-2-oxobutanoic acid. L-Valine + 2-Oxoglutarate <=> 3-Methyl-2-oxobutanoic acid + L-Glutamate (R01214, EC 2.6.1.42). Catalysed by branched-chain amino acid aminotransferase: RSA_03290.
Dephospho-CoA => CoA. ATP + Dephospho-CoA <=> ADP + CoA (R00130, EC 2.7.1.24). Catalysed by dephospho-CoA kinase: coaE (RSA_06185).
CoA + Apo-[acyl-carrier protein] => Acyl-carrier protein + Adenosine 3',5'-bisphosphate. CoA + Apo-[acyl-carrier protein] <=> Adenosine 3',5'-bisphosphate + Acyl-carrier protein (R01625, EC 2.7.8.7). Catalysed by holo-[acyl-carrier protein] synthase: acpS (RSA_04880).
